Glycogen metabolism in Herpetotheres cachinnans

Class: Glycan biosynthesis. Proteins placed by automatic annotation (unreviewed entries).

Other members. Genes: Phka2 (HERCAC_R09632, A0A7L0GBD5), Phkb (HERCAC_R07137, A0A7L0GTN4), Phka1 (HERCAC_R11585, A0A7L0H6F9)
